Protein modification > phosphorylation > TKL protein kinase superfamily > RLCK-IX receptor-like protein kinase families
Quercus lobata, MapMan bin assignment (PLAZA 5.0)

Identifier: 18.4.1.39
Parent bin: Protein modification > phosphorylation > TKL protein kinase superfamily
Child terms with annotated genes: Protein modification > phosphorylation > TKL protein kinase superfamily > RLCK-IX receptor-like protein kinase families > receptor-like protein kinase (RLCK-IXa) (2); Protein modification > phosphorylation > TKL protein kinase superfamily > RLCK-IX receptor-like protein kinase families > receptor-like protein kinase (RLCK-IXb) (18)

Protein modification > phosphorylation > TKL protein kinase superfamily > RLCK-IX receptor-like protein kinase families > receptor-like protein kinase (RLCK-IXa) (2):
LOC115976337 LOC115994046

Protein modification > phosphorylation > TKL protein kinase superfamily > RLCK-IX receptor-like protein kinase families > receptor-like protein kinase (RLCK-IXb) (18):
LOC115950564 LOC115955489 LOC115959724 LOC115976082 LOC115987036 LOC115992197 LOC115994511 QL02p000667 QL04p027857 QL05p009474 QL08p048500 QL08p048587 QL08p048604 QL08p048664 QL08p048686 QL11p008734 QL11p008739 QL12p025683
